Glutathione metabolism - Bombus vancouverensis nearcticus
KEGG pathway bvan00480
Organism: Bombus vancouverensis nearcticus (Eukaryotes > Animals > Insects > Hymenoptera)
Projected from a reference pathway through KEGG orthologs, so not all of it need apply to this organism.
Class: Metabolism > Metabolism of other amino acids

Glutathione biosynthesis, glutamate => glutathione (module M00118, complete in this genome)
Step 1: L-Glutamate => gamma-L-Glutamyl-L-cysteine. ATP + L-Glutamate + L-Cysteine <=> ADP + Orthophosphate + gamma-L-Glutamyl-L-cysteine (R00894, EC 6.3.2.2). Catalysed by glutamate---cysteine ligase catalytic subunit: Gclc (117158632); glutamate---cysteine ligase regulatory subunit: Gclm (117161539).
Step 2: gamma-L-Glutamyl-L-cysteine => Glutathione. ATP + gamma-L-Glutamyl-L-cysteine + Glycine <=> ADP + Orthophosphate + Glutathione (R00497, EC 6.3.2.3). Catalysed by glutathione synthase: 117159609, 117161591.

Further reactions
- gamma-L-Glutamyl-L-cysteine => L-Cysteine + 5-Oxoproline. gamma-L-Glutamyl-L-cysteine <=> 5-Oxoproline + L-Cysteine (R02743, EC 4.3.2.9). Catalysed by gamma-glutamylcyclotransferase: 117154961.
- 5-Oxoproline => L-Glutamate. ATP + 5-Oxoproline + 2 H2O <=> ADP + Orthophosphate + L-Glutamate (R00251, EC 3.5.2.9). Catalysed by 5-oxoprolinase (ATP-hydrolysing): 117153954.
- Glutathione => Cys-Gly + L-Glutamate. Glutathione + H2O <=> Cys-Gly + L-Glutamate (R00494, EC 3.4.19.13). Catalysed by gamma-glutamyltranspeptidase / glutathione hydrolase / leukotriene-C4 hydrolase: 117153177, 117165911.
- Cys-Gly => Glycine + L-Cysteine. Cys-Gly + H2O <=> L-Cysteine + Glycine (R00899, EC 3.4.11.1, 3.4.11.2). Catalysed by leucyl aminopeptidase: 117157347; aminopeptidase N: 117162007, superdeath (117162010), 117164207.
- Glutathione disulfide <=> Glutathione. Pyrimidodiazepine + Glutathione disulfide + H2O <=> 6-Pyruvoyltetrahydropterin + 2 Glutathione (R03984, EC 1.5.4.1). Catalysed by pyrimidodiazepine synthase: 117153685.
- Glutathione + L-Amino acid => (5-L-Glutamyl)-L-amino acid + Cys-Gly. Glutathione + L-Amino acid <=> Cys-Gly + (5-L-Glutamyl)-L-amino acid (R01262, EC 2.3.2.2). Catalysed by gamma-glutamyltranspeptidase / glutathione hydrolase / leukotriene-C4 hydrolase: 117153177, 117165911.
- (5-L-Glutamyl)-L-amino acid <=> 5-Oxoproline + L-Amino acid (R03749, EC 4.3.2.9). Catalysed by gamma-glutamylcyclotransferase: 117154961.
- Glutathione => Glutathione disulfide. Insulin + 2 Glutathione <=> Reduced insulin + Glutathione disulfide (R02824, EC 1.8.4.2). Catalysed by protein-disulfide reductase (glutathione): 117160661.
- Glutathione => Glutathione disulfide. Lipid hydroperoxide + 2 Glutathione <=> Lipid + Glutathione disulfide + 2 H2O (R03167, EC 1.11.1.12). Catalysed by phospholipid-hydroperoxide glutathione peroxidase: 117156330.
- RX + Glutathione => R-S-Glutathione. RX + Glutathione <=> Halide + R-S-Glutathione (R03522, EC 2.5.1.18). Catalysed by glutathione S-transferase: 117153685, 117155608, 117155661, 117159078, 117159493, 117160508, 117160516, gfzf (117161394), 117161751; prostaglandin-H2 D-isomerase / glutathione transferase: 117157441, 117157447, 117159919, 117161775, 117161776, 117161841, 117162260, 117162408, synthase-like, 117162440, 117162585, 117162587, 117162588, 117162599, 117162602, 117162633, 117162650, 117162652, 117162654, 117162660, GstS4 (117162688), 117162764, 117162873, 117162961, 117162968, 117162989, 117162992, 117162993, 117162995, 117162998, 117163000, 117163007, 117163030, 117163887, 117164003, 117164024, 117164033, 117164039, 117164042, 117164313, 117164961, 117165218, 117165465, 117166496.
- R-S-Glutathione => R-S-Cysteinylglycine + L-Glutamate. R-S-Glutathione + H2O <=> R-S-Cysteinylglycine + L-Glutamate (R03916, EC 2.3.2.2). Catalysed by gamma-glutamyltranspeptidase / glutathione hydrolase / leukotriene-C4 hydrolase: 117153177, 117165911.
- R-S-Cysteinylglycine => S-Substituted L-cysteine + Glycine. R-S-Cysteinylglycine + H2O <=> S-Substituted L-cysteine + Glycine (R04951, EC 3.4.11.1, 3.4.11.2). Catalysed by leucyl aminopeptidase: 117157347; aminopeptidase N: 117162007, superdeath, 117164207.
- Glutathione => Glutathione disulfide. Protein dithiol + Glutathione disulfide <=> Protein disulfide + 2 Glutathione (R03915, EC 1.8.4.2). Catalysed by protein-disulfide reductase (glutathione): 117160661.
- Glutathione <=> Cys-Gly + 5-Oxoproline (R11861, EC 4.3.2.7). Catalysed by glutathione-specific gamma-glutamylcyclotransferase: 117160412, 117161016.
- Glutathione => Glutathione disulfide. 2 Glutathione + ROOH <=> Glutathione disulfide + H2O + ROH (R12578, EC 1.11.1.27). Catalysed by peroxiredoxin 6: Prx6a (117158328).
- Spermidine => Spermine. S-Adenosylmethioninamine + Spermidine <=> 5'-Methylthioadenosine + Spermine (R02869, EC 2.5.1.22). Catalysed by spermine synthase: Sms (117159053).
- Tryparedoxin => Tryparedoxin disulfide. 2'-Deoxyribonucleoside diphosphate + Tryparedoxin disulfide + H2O <=> Ribonucleoside diphosphate + Tryparedoxin (R08363, EC 1.17.4.1). Catalysed by ribonucleoside-diphosphate reductase subunit M1: RnrL (117166278); ribonucleoside-diphosphate reductase subunit M2: RnrS (117157266).
- Trypanothione => Trypanothione disulfide. 2'-Deoxyribonucleoside diphosphate + Trypanothione disulfide + H2O <=> Ribonucleoside diphosphate + Trypanothione (R08364, EC 1.17.4.1). Catalysed by ribonucleoside-diphosphate reductase subunit M1: RnrL; ribonucleoside-diphosphate reductase subunit M2: RnrS.
- NADP+ => NADPH. Isocitrate + NADP+ <=> 2-Oxoglutarate + CO2 + NADPH + H+ (R00267, EC 1.1.1.42). Catalysed by isocitrate dehydrogenase: Idh (117156627).
- NADP+ => NADPH. 6-Phospho-D-gluconate + NADP+ <=> D-Ribulose 5-phosphate + CO2 + NADPH + H+ (R01528, EC 1.1.1.44). Catalysed by 6-phosphogluconate dehydrogenase: Pgd (117157005).
- NADP+ => NADPH. beta-D-Glucose 6-phosphate + NADP+ <=> D-Glucono-1,5-lactone 6-phosphate + NADPH + H+ (R02736, EC 1.1.1.363, 1.1.1.49). Catalysed by glucose-6-phosphate 1-dehydrogenase: Zw (117159814).
- L-Ornithine => Putrescine. L-Ornithine <=> Putrescine + CO2 (R00670, EC 4.1.1.17). Catalysed by ornithine decarboxylase: 117161538, 117161569, 117161587.
- Putrescine => Spermidine. S-Adenosylmethioninamine + Putrescine <=> 5'-Methylthioadenosine + Spermidine (R01920, EC 2.5.1.16). Catalysed by spermidine synthase: SpdS (117154827).
- Cadaverine => Aminopropylcadaverine. S-Adenosylmethioninamine + Cadaverine <=> 5'-Methylthioadenosine + Aminopropylcadaverine (R08359, EC 2.5.1.16). Catalysed by spermidine synthase: SpdS.

Compounds on the reference map, across all species
NADPH; NADP+; Acetyl-CoA; L-Glutamate; Glycine; Glutathione; Ascorbate; L-Ornithine; L-Cysteine; Glutathione disulfide; Putrescine; L-Amino acid; Spermidine; gamma-L-Glutamyl-L-cysteine; Spermine; RX; Cys-Gly; Cadaverine; 5-Oxoproline; Trypanothione; R-S-Glutathione; Trypanothione disulfide; Bis-gamma-glutamylcystine; (5-L-Glutamyl)-L-amino acid; Dehydroascorbate; S-Substituted L-cysteine; S-Substituted N-acetyl-L-cysteine; R-S-Cysteinylglycine; Glutathionylspermidine; Glutathionylspermine; Bis(glutathionyl)spermine; Bis(glutathionyl)spermine disulfide; Aminopropylcadaverine; Glutathionylaminopropylcadaverine; Homotrypanothione; Homotrypanothione disulfide; Tryparedoxin; Tryparedoxin disulfide

Modules complete in this genome
- Glutathione biosynthesis, glutamate => glutathione (M00118)

Related pathways
- Arginine biosynthesis; Alanine, aspartate and glutamate metabolism; Cysteine and methionine metabolism; Taurine and hypotaurine metabolism
